Pathway: Biotin metabolism - Actinobacillus equuli subsp. equuli
KEGG pathway aeu00780
Organism: Actinobacillus equuli subsp. equuli (Prokaryotes > Bacteria > other Gammaproteobacteria > Actinobacillus)
Derived from the reference map by orthology, which does not show that the pathway is active here.
Class: Metabolism > Metabolism of cofactors and vitamins

## Pimeloyl-ACP biosynthesis, BioC-BioH pathway, malonyl-ACP => pimeloyl-ACP (module M00572, complete in this genome)
1) Malonyl-[acyl-carrier protein] => Malonyl-[acp] methyl ester. S-Adenosyl-L-methionine + Malonyl-[acyl-carrier protein] <=> S-Adenosyl-L-homocysteine + Malonyl-[acp] methyl ester (R09543, EC 2.1.1.197). Catalysed by malonyl-CoA O-methyltransferase: ACEE_01995.
2) Malonyl-[acp] methyl ester => 3-Ketoglutaryl-[acp] methyl ester. Malonyl-[acp] methyl ester + Malonyl-[acyl-carrier protein] <=> 3-Ketoglutaryl-[acp] methyl ester + CO2 + Acyl-carrier protein (R10115, EC 2.3.1.41). Catalysed by 3-oxoacyl-[acyl-carrier-protein] synthase I: ACEE_00910.
3) 3-Ketoglutaryl-[acp] methyl ester => 3-Hydroxyglutaryl-[acp] methyl ester. 3-Ketoglutaryl-[acp] methyl ester + NADPH + H+ <=> 3-Hydroxyglutaryl-[acp] methyl ester + NADP+ (R10116, EC 1.1.1.100). Catalysed by 3-oxoacyl-[acyl-carrier protein] reductase: fabG (ACEE_07630).
4) 3-Hydroxyglutaryl-[acp] methyl ester => Enoylglutaryl-[acp] methyl ester. 3-Hydroxyglutaryl-[acp] methyl ester <=> Enoylglutaryl-[acp] methyl ester + H2O (R10117, EC 4.2.1.59). Catalysed by 3-hydroxyacyl-[acyl-carrier-protein] dehydratase: ACEE_02395.
5) Enoylglutaryl-[acp] methyl ester => Glutaryl-[acp] methyl ester. Enoylglutaryl-[acp] methyl ester + NADPH + H+ <=> Glutaryl-[acp] methyl ester + NADP+ (R10118, EC 1.3.1.10). Catalysed by enoyl-[acyl-carrier protein] reductase I: ACEE_03270.
6) Glutaryl-[acp] methyl ester => 3-Ketopimeloyl-[acp] methyl ester. Glutaryl-[acp] methyl ester + Malonyl-[acyl-carrier protein] <=> 3-Ketopimeloyl-[acp] methyl ester + CO2 + Acyl-carrier protein (R10119, EC 2.3.1.41). Catalysed by 3-oxoacyl-[acyl-carrier-protein] synthase I: ACEE_00910.
7) 3-Ketopimeloyl-[acp] methyl ester => 3-Hydroxypimeloyl-[acp] methyl ester. 3-Ketopimeloyl-[acp] methyl ester + NADPH + H+ <=> 3-Hydroxypimeloyl-[acp] methyl ester + NADP+ (R10120, EC 1.1.1.100). Catalysed by 3-oxoacyl-[acyl-carrier protein] reductase: fabG.
8) 3-Hydroxypimeloyl-[acp] methyl ester => Enoylpimeloyl-[acp] methyl ester. 3-Hydroxypimeloyl-[acp] methyl ester <=> Enoylpimeloyl-[acp] methyl ester + H2O (R10121, EC 4.2.1.59). Catalysed by 3-hydroxyacyl-[acyl-carrier-protein] dehydratase: ACEE_02395.
9) Enoylpimeloyl-[acp] methyl ester => Pimeloyl-[acyl-carrier protein] methyl ester. Enoylpimeloyl-[acp] methyl ester + NADPH + H+ <=> Pimeloyl-[acyl-carrier protein] methyl ester + NADP+ (R10122, EC 1.3.1.10). Catalysed by enoyl-[acyl-carrier protein] reductase I: ACEE_03270.
10) Pimeloyl-[acyl-carrier protein] methyl ester => Pimeloyl-[acyl-carrier protein]. Pimeloyl-[acyl-carrier protein] methyl ester + H2O <=> Pimeloyl-[acyl-carrier protein] + Methanol (R09725, EC 3.1.1.85). Catalysed by pimeloyl-[acyl-carrier protein] methyl ester esterase: ACEE_01990.

## Biotin biosynthesis, pimeloyl-ACP/CoA => biotin (module M00123, complete in this genome)
1) Pimeloyl-[acyl-carrier protein] => 8-Amino-7-oxononanoate. Pimeloyl-[acyl-carrier protein] + L-Alanine <=> 8-Amino-7-oxononanoate + Acyl-carrier protein + CO2 (R10124, EC 2.3.1.47). Catalysed by 8-amino-7-oxononanoate synthase: ACEE_01985.
2) New starting compound: Pimeloyl-CoA => 8-Amino-7-oxononanoate. Pimeloyl-CoA + L-Alanine <=> 8-Amino-7-oxononanoate + CoA + CO2 (R03210, EC 2.3.1.47). Catalysed by 8-amino-7-oxononanoate synthase: ACEE_01985.
3) 8-Amino-7-oxononanoate => 7,8-Diaminononanoate. S-Adenosyl-L-methionine + 8-Amino-7-oxononanoate <=> S-Adenosyl-4-methylthio-2-oxobutanoate + 7,8-Diaminononanoate (R03231, EC 2.6.1.62). Catalysed by adenosylmethionine---8-amino-7-oxononanoate aminotransferase: ACEE_01980.
4) 7,8-Diaminononanoate => Dethiobiotin. ATP + 7,8-Diaminononanoate + CO2 <=> ADP + Orthophosphate + Dethiobiotin (R03182, EC 6.3.3.3). Catalysed by dethiobiotin synthetase: ACEE_02000, ACEE_04065.
5) Dethiobiotin => Biotin. Dethiobiotin + Sulfur donor + 2 S-Adenosyl-L-methionine + 2 e- + 2 H+ <=> Biotin + 2 L-Methionine + 2 5'-Deoxyadenosine (R01078, EC 2.8.1.6). Catalysed by biotin synthase: ACEE_06755.

## Further reactions
  8-Amino-7-(carboxyamino)nonanoate => Dethiobiotin. 8-Amino-7-(carboxyamino)nonanoate + ATP <=> Dethiobiotin + ADP + Orthophosphate (R12934, EC 6.3.3.3). Catalysed by dethiobiotin synthetase: ACEE_02000, ACEE_04065.
  Biotin => Biotinyl-5'-AMP. ATP + Biotin <=> Diphosphate + Biotinyl-5'-AMP (R01074, EC 6.3.4.15). Catalysed by BirA family transcriptional regulator, biotin operon repressor / biotin---[acetyl-CoA-carboxylase] ligase: ACEE_10580.
  Biotinyl-5'-AMP => Holo-[carboxylase]. Biotinyl-5'-AMP + Apo-[carboxylase] <=> AMP + Holo-[carboxylase] (R05145, EC 6.3.4.15). Catalysed by BirA family transcriptional regulator, biotin operon repressor / biotin---[acetyl-CoA-carboxylase] ligase: ACEE_10580.

## Modules complete in this genome
  Biotin biosynthesis, pimeloyl-ACP/CoA => biotin (M00123)
  Pimeloyl-ACP biosynthesis, BioC-BioH pathway, malonyl-ACP => pimeloyl-ACP (M00572)
